L-proline biosynthesis in Echinicola soli

Class: Amino-acid biosynthesis. Proteins placed by automatic annotation (unreviewed entries).

Sub-pathway: L-glutamate 5-semialdehyde from L-glutamate
Step 1 of 2: glutamate 5-kinase (EC 2.7.2.11). Genes: proB (FKX85_12660, A0A514CJ39), proB (FKX85_18915, A0A514CME5), proB (FKX85_19435, A0A514CMQ9)
  L-glutamate + ATP = L-glutamyl 5-phosphate + ADP [RHEA:14877]
Step 2 of 2: glutamate-5-semialdehyde dehydrogenase (EC 1.2.1.41). Genes: proA (FKX85_12655, A0A514CJ34)
  L-glutamate 5-semialdehyde + phosphate + NADP(+) = L-glutamyl 5-phosphate + NADPH + H(+) [RHEA:19541]

Sub-pathway: L-proline from L-glutamate 5-semialdehyde
Step 1 of 1: pyrroline-5-carboxylate reductase (EC 1.5.1.2). Genes: proC (FKX85_12665, A0A514CJ36)
  L-proline + NAD(+) = (S)-1-pyrroline-5-carboxylate + NADH + 2 H(+) [RHEA:14105]
  L-proline + NADP(+) = (S)-1-pyrroline-5-carboxylate + NADPH + 2 H(+) [RHEA:14109]
Step 1 of 1: pyrroline-5-carboxylate reductase (EC 1.5.1.2). Genes: proC (FKX85_11825, A0A514CIM9)
  L-proline + NADP(+) = (S)-1-pyrroline-5-carboxylate + NADPH + 2 H(+) [RHEA:14109]
  L-proline + NAD(+) = (S)-1-pyrroline-5-carboxylate + NADH + 2 H(+) [RHEA:14105]

Not placed at a step:
Other members. Genes: rocD (FKX85_02545, A0A514CDT1)
